Lipids in Curvibacter delicatus NBRC 14919
Subsystem of EMBL GEMs Curvibacter delicatus NBRC 14919, a genome-scale metabolic model of Curvibacter delicatus NBRC 14919. It holds 6 reactions and 3 genes.
The model file names no subsystems; reactions are grouped by the subsystem or pathway that their identifiers have in BiGG, VMH, KEGG or MetaCyc, so a group may be only a fragment of its pathway.

reaction | equation | compartment | EC | gene rule | PMID
ACACT5r_1: Acetyl CoA C acyltransferase  decanoyl CoA | Acetyl-CoA + Decanoyl CoA ⇌ 3-Oxododecanoyl-CoA + Coenzyme A | cytosol | 2.3.1.16 | WP_066708631.1 | -
ACACT6r_1: Acetyl CoA C acyltransferase  dodecanoyl CoA | Acetyl-CoA + Dodecanoyl CoA n C120CoA ⇌ 3-Oxotetradecanoyl-CoA + Coenzyme A | cytosol | - | WP_066708631.1 | -
ACOAD20: Acyl CoA dehydrogenase  2 methylbutnoyl CoA | O2 + 2 2-Methylbutanoyl-CoA → 2 H2O + 2 Trans-2-Methylbut-2-enoyl-CoA | cytosol | 1.3.99.2 | - | -
ACOAD4_1: Acyl CoA dehydrogenase  decanoyl CoA | Nicotinamide adenine dinucleotide + Decanoyl CoA ⇌ Trans-Dec-2-enoyl-CoA + H+ + Nicotinamide adenine dinucleotide - reduced | cytosol | 1.1.1, 1.3.99.3 | WP_066707636.1 | -
ACOAD5_1: Acyl CoA dehydrogenase  dodecanoyl CoA | Nicotinamide adenine dinucleotide + Dodecanoyl CoA n C120CoA ⇌ H+ + Nicotinamide adenine dinucleotide - reduced + Trans Dodec 2 enoyl CoA | cytosol | - | WP_066707636.1 | -
HACOADr: 3 hydroxyacyl CoA dehydrogenase | Nicotinamide adenine dinucleotide + 3-Hydroxy-2-methylpropanoate → H+ + Nicotinamide adenine dinucleotide - reduced + S Methylmalonate semialdehyde | cytosol | - | WP_066708628.1 | -

Genes: WP_066708631.1, WP_066707636.1, WP_066708628.1